Selenocysteinyl-tRNA(Sec) biosynthesis in Lobosporangium transversale

Class: Aminoacyl-tRNA biosynthesis. Proteins placed by automatic annotation (unreviewed entries).

Other members. Genes: BCR41DRAFT_379308 (A0A1Y2G984), BCR41DRAFT_356644 (A0A1Y2GJ05)
